Alanine biosynthesis III

Organism: Glycine max
Source: Plant Reactome R-GMA-1119319; GO: alanine biosynthetic process (GO:0006523)

Inferred computationally, by protein orthology, from the curated rice pathway; names of forms and residue numbers follow that pathway's proteins.

Parent pathway: Amino acid biosynthesis

Steps:

Reaction 1: Conversion of L-Cys to L-Ala
a protein L-cysteine + L-Cys -> L-Ala + a protein-S-sulfanylcysteine
Location: mitochondrial matrix
Catalyst: Homologues of Cysteine desulfurase, cysteine desulfurase activity (EC 2.8.1.7)
Where:
  L-Cys = L-cysteine zwitterion
  L-Ala = L-alanine zwitterion
  Homologues of Cysteine desulfurase = any of LOC100789340, LOC100785725

Participating genes (2): LOC100785725, LOC100789340